Metabolism of xenobiotics by cytochrome P450 in unclassified Erysipelatoclostridium (metagenomic species pangenome msp_0927)
Subsystem of Gut microbiome atlas model msp_0927, a genome-scale metabolic model of unclassified Erysipelatoclostridium (metagenomic species pangenome msp_0927). It holds 19 reactions.
The model file names no subsystems; reactions are grouped by the subsystem or pathway that their identifiers have in BiGG, VMH, KEGG or MetaCyc, so a group may be only a fragment of its pathway.

- S-(2,2-Dichloro-1-hydroxy)ethyl glutathione -> GSH + 2,2-Dichloroacetaldehyde in the cytosol. 2,2-Dichloroacetaldehyde:glutathione R-transferase (EC 2.5.1.18), no gene assigned.
- GSH + (1R,2S)-Naphthalene epoxide -> (1R)-Hydroxy-(2R)-glutathionyl-1,2-dihydronaphthalene in the cytosol. RX:glutathione R-transferase (EC 2.5.1.18), no gene assigned.
- GSH + (1S,2R)-Naphthalene epoxide -> (1R)-Glutathionyl-(2R)-hydroxy-1,2-dihydronaphthalene in the cytosol. RX:glutathione R-transferase (EC 2.5.1.18), no gene assigned.
- GSH + (1S,2R)-Naphthalene epoxide -> (1S)-Hydroxy-(2S)-glutathionyl-1,2-dihydronaphthalene in the cytosol. RX:glutathione R-transferase (EC 2.5.1.18), no gene assigned.
- GSH + 1-Nitronaphthalene-7,8-oxide -> 1-Nitro-7-hydroxy-8-glutathionyl-7,8-dihydronaphthalene in the cytosol. 1-Nitronaphthalene-7,8-oxide:glutathione R-transferase (EC 2.5.1.18), no gene assigned.
- GSH + 1-Nitronaphthalene-7,8-oxide -> 1-Nitro-7-glutathionyl-8-hydroxy-7,8-dihydronaphthalene in the cytosol. 1-Nitronaphthalene-7,8-oxide:glutathione R-transferase (EC 2.5.1.18), no gene assigned.
- GSH + 1-Nitronaphthalene-5,6-oxide -> 1-Nitro-5-hydroxy-6-glutathionyl-5,6-dihydronaphthalene in the cytosol. 1-Nitronaphthalene-5,6-oxide:glutathione R-transferase (EC 2.5.1.18), no gene assigned.
- GSH + 1-Nitronaphthalene-5,6-oxide -> 1-Nitro-5-glutathionyl-6-hydroxy-5,6-dihydronaphthalene in the cytosol. 1-Nitronaphthalene-5,6-oxide:glutathione R-transferase (EC 2.5.1.18), no gene assigned.
- GSH + Bromobenzene-3,4-oxide <-> 3,4-Dihydro-3-hydroxy-4-S-glutathionyl bromobenzene in the cytosol. Bromobenzene-3,4-oxide:glutathione R-transferase (EC 2.5.1.18), no gene assigned.
- GSH + Bromobenzene-2,3-oxide <-> 2,3-Dihydro-2-S-glutathionyl-3-hydroxy bromobenzene in the cytosol. Bromobenzene-2,3-oxide:glutathione R-transferase (EC 2.5.1.18), no gene assigned.
- GSH + Benzo[a]pyrene-4,5-oxide -> 4,5-Dihydro-4-hydroxy-5-S-glutathionyl-benzo[a]pyrene in the cytosol. Benzo[a]pyrene-4,5-oxide:glutathione R-transferase (EC 2.5.1.18), no gene assigned.
- GSH + Benzo[a]pyrene-7,8-diol <-> H2O + 7,8-Dihydro-7-hydroxy-8-S-glutathionyl-benzo[a]pyrene in the cytosol. Benzo[a]pyrene-7,8-diol:glutathione R-transferase (EC 2.5.1.18), no gene assigned.
- GSH + 2,2-Dichlorooxirane <-> H+ + Cl- + 2-(S-Glutathionyl)acetyl chloride in the cytosol. 1,1-Dichloroethylene epoxide:glutathione R-transferase (EC 2.5.1.18), no gene assigned.
- GSH + Chloroacetyl chloride <-> H+ + Cl- + S-(2-Chloroacetyl)glutathione in the cytosol. Chloroacetyl chloride:glutathione R-transferase (EC 2.5.1.18), no gene assigned.
- GSH + TCE <-> H+ + Cl- + DCVG in the cytosol. Trichloroethene:glutathione R-transferase (EC 2.5.1.18), no gene assigned.
- GSH + 2-(S-Glutathionyl)acetyl chloride <-> H+ + Cl- + 2-(S-Glutathionyl)acetyl glutathione in the cytosol. 2-(S-Glutathionyl)acetyl chloride:glutathione R-transferase (EC 2.5.1.18), no gene assigned.
- GSH + 1,2-Dibromoethane <-> H+ + 2 HBr + Glutathione episulfonium ion in the cytosol. 1,2-Dibromoethane:glutathione R-transferase (EC 2.5.1.18), no gene assigned.
- GSH + 2-Bromoacetaldehyde <-> H+ + HBr + S-(Formylmethyl)glutathione in the cytosol. 2-Bromoacetaldehyde:glutathione R-transferase (EC 2.5.1.18), no gene assigned.
- UDPglucuronate + Trichloroethanol <-> UDP + Urochloralic acid in the cytosol. UDP-glucuronate beta-D-glucuronosyltransferase (EC 2.4.1.17), no gene assigned.